A KEGG organism pathway
Organism: Gimesia panareensis (Prokaryotes > Bacteria > Planctomycetota > Gimesia)
Genes are placed on KEGG's reference pathway by orthology. The organism may not use every step.

Reactions:
* Acrylamide => Acrylic acid. Acrylic acid + Ammonia <=> Acrylamide + H2O (R05551, EC 3.5.1.4). Catalysed by amidase: fmdA (Pan110_31090).
* 2-Phenylacetamide => Phenylacetic acid. 2-Phenylacetamide + H2O <=> Phenylacetic acid + Ammonia (R02540, EC 3.5.1.4). Catalysed by amidase: fmdA.
* Phenylacetonitrile => Phenylacetic acid. Phenylacetonitrile + 2 H2O <=> Phenylacetic acid + Ammonia (R07855, EC 3.5.5.1). Catalysed by nitrilase: Pan110_49500.

This pathway is Styrene degradation - Gimesia panareensis.
KEGG pathway gpn00643
Class: Metabolism > Xenobiotics biodegradation and metabolism
